Aminoacyl-tRNA synthetases in Pelagibacterium halotolerans B2

Genome GCF_000230555.1 (Alphaproteobacteria); 22 of 26 orthologous groups present.

- AlaS, Alanyl-tRNA synthetase (COG0013; EC 6.1.1.7): KKY_RS08940 (WP_014131003.1, 886 aa)
- ArgS, Arginyl-tRNA synthetase (COG0018; EC 6.1.1.19): KKY_RS07165 (WP_014130649.1, 583 aa)
- AspS, Aspartyl-tRNA synthetase (COG0173; EC 6.1.1.12): KKY_RS07655 (WP_041529233.1, 594 aa)
- CysS, Cysteinyl-tRNA synthetase (COG0215; EC 6.1.1.16): KKY_RS04275 (WP_014130076.1, 468 aa)
- GatA, Asp-tRNAAsn/Glu-tRNAGln amidotransferase A subunit or related amidase (COG0154; EC 6.3.5.7): KKY_RS04055 (WP_014130031.1, 601 aa), KKY_RS07730 (WP_014130763.1, 494 aa), KKY_RS18165 (WP_014132852.1, 436 aa)
- GatB, Asp-tRNAAsn/Glu-tRNAGln amidotransferase B subunit (COG0064): KKY_RS07700 (WP_014130757.1, 494 aa)
- GatC, Asp-tRNAAsn/Glu-tRNAGln amidotransferase C subunit (COG0721): KKY_RS07740 (WP_014130765.1, 95 aa)
- GlyS, Glycyl-tRNA synthetase beta subunit (COG0751; EC 6.1.1.14): KKY_RS02640 (WP_014129742.1, 705 aa)
- GlyQ, Glycyl-tRNA synthetase alpha subunit (COG0752; EC 6.1.1.14): KKY_RS02600 (WP_041529018.1, 300 aa)
- HisS, Histidyl-tRNA synthetase (COG0124; EC 6.1.1.21): KKY_RS02165 (WP_014129642.1, 550 aa)
- IleS, Isoleucyl-tRNA synthetase (COG0060; EC 6.1.1.5): KKY_RS02245 (WP_014129660.1, 1020 aa)
- LeuS, Leucyl-tRNA synthetase (COG0495; EC 6.1.1.4): KKY_RS16170 (WP_014132452.1, 873 aa)
- LysS, Lysyl-tRNA synthetase (class I) (COG1384; EC 6.1.1.6): KKY_RS01765 (WP_014129561.1, 548 aa)
- MetG, Methionyl-tRNA synthetase (COG0143; EC 6.1.1.10): KKY_RS06885 (WP_014130595.1, 517 aa)
- PheS, Phenylalanyl-tRNA synthetase alpha subunit (COG0016; EC 6.1.1.20): KKY_RS18100 (WP_041529644.1, 361 aa)
- PheT, Phenylalanyl-tRNA synthetase beta subunit (COG0072; EC 6.1.1.20): KKY_RS18090 (WP_014132839.1, 802 aa)
- ProS, Prolyl-tRNA synthetase (COG0442; EC 6.1.1.15): KKY_RS06405 (WP_014130503.1, 449 aa)
- SerS, Seryl-tRNA synthetase (COG0172; EC 6.1.1.11): KKY_RS07125 (WP_014130642.1, 434 aa)
- TrpS, Tryptophanyl-tRNA synthetase (COG0180; EC 6.1.1.2): KKY_RS16535 (WP_014132526.1, 344 aa)
- TyrS, Tyrosyl-tRNA synthetase (COG0162; EC 6.1.1.1): KKY_RS07445 (WP_014130704.1, 417 aa)
- ThrS, Threonyl-tRNA synthetase (COG0441; EC 6.1.1.3): KKY_RS08510 (WP_014130917.1, 656 aa)
- ValS, Valyl-tRNA synthetase (COG0525; EC 6.1.1.9): KKY_RS07205 (WP_014130657.1, 938 aa)
Not found in this genome: AsnS (COG0017), GRS1 (COG0423), LysU (COG1190), SepRS (COG2024)
